Metabolic network seed_Seed198094_1 of Bacillus anthracis: one group of reactions.

- 2-Phospho-4-(cytidine 5'-diphospho)-2-C-methyl-D-erythritol CMP-lyase (cyclizing) (rxn03910): CMP + 2-C-methyl-D-erythritol 2,4-cyclic diphosphate <=> 4-CDP-2-C-methyl-D-erythritol 2-phosphate [cytoplasm]. Genes: peg.82
- ATP diphosphate-lyase (cyclizing; 3',5'-cyclic-AMP-forming) (rxn00065): ATP => diphosphate + 3',5'-cyclic AMP [cytoplasm]. Genes: peg.1113

Group: Lyases: phosphorus-oxygen lyases (EC 4.6)
